AMP biosynthesis via salvage pathway in Aureimonas fodinaquatilis

Class: Purine metabolism. Proteins placed by automatic annotation (unreviewed entries).

Sub-pathway: AMP from ADP
Step 1 of 1: adenylate kinase (EC 2.7.4.3). Genes: adk (FPY71_10775, A0A5B0DZG7)
  AMP + ATP = 2 ADP [RHEA:12973]
